Glycosphingolipid biosynthesis-globo series in Homo sapiens
Subsystem of HepG2 (ecModels, cell_lines), a genome-scale metabolic model of Homo sapiens. It holds 6 reactions and 9 genes.

- globotriaosylceramide + H2O => galactose + LacCer pool in the cytosol. Alpha-Galactosidase (EC 3.2.1.22), encoded by GLA.
- globoside + H2O => globotriaosylceramide + N-acetylgalactosamine in the cytosol. Beta-N-Acetylhexosaminidase (EC 3.2.1.52), encoded by HEXB or HEXD or HEXA.
- globoside + UDP-galactose => galactosylgloboside + UDP in the cytosol. HMR 0809 (EC 2.4.1.-), no gene assigned.
- CMP-N-acetylneuraminate + galactosylgloboside => CMP + monosialylgalactosylgloboside in the cytosol. Beta-Galactoside Alpha-2, 3-Sialyltransferase (EC 2.4.99.4), encoded by ST3GAL1 or ST3GAL4 or ST3GAL2.
- globoside + UDP-N-acetyl-D-galactosamine => IV3GalNAca-Gb4Cer + UDP in the cytosol. Globoside Alpha-N-Acetylgalactosaminyltransferase (EC 2.4.1.88), encoded by GBGT1.
- H2O + IV3GalNAca-Gb4Cer => globoside + N-acetylgalactosamine in the cytosol. Alpha-N-Acetylgalactosaminidase (EC 3.2.1.49), encoded by NAGA.